EMBL GEMs Mariniradius saccharolyticus AK6: 4 hydroxyphenylacetate catabolism
Organism: Mariniradius saccharolyticus AK6
4 reactions and 2 genes.
The model file names no subsystems; reactions are grouped by the subsystem or pathway that their identifiers have in BiGG, VMH, KEGG or MetaCyc, so a group may be only a fragment of its pathway.

reaction | equation | compartment | EC | gene rule | PMID
4 hydroxyphenylacetate 3 monooxygenase FADH2 | Flavin adenine dinucleotide reduced + O2 + 4-Hydroxyphenylacetate => Flavin adenine dinucleotide oxidized + H2O + 3-4-Dihydroxyphenylacetate | cytosol | 1.14.14.9 | - | -
3 4 dihydroxyphenylacetate 2 3 dioxygenase | O2 + 3-4-Dihydroxyphenylacetate => H+ + 2-Hydroxy-5-carboxymethylmuconate-Semialdehyde | cytosol | 1.13.11.15 | - | -
5 carboxymethyl 2 hydroxymuconate delta isomerase | 5-Carboxymethyl-2-hydroxymuconate => 5-Carboxy-2-oxohept-3-enedioate | cytosol | 5.3.3.10 | WP_040479288.1 | -
5 carboxy 2 oxohept 3 enedioate decarboxylation | H+ + 5-Carboxy-2-oxohept-3-enedioate => CO2 + 2-Hydroxyhepta-2-4-dienedioate | cytosol | - | WP_008630346.1 | -